MapMan bin: Protein homeostasis > ubiquitin-proteasome system > ubiquitin-fold protein conjugation > Cullin-based ubiquitylation complexes > SKP1-CUL1-FBX (SCF) E3 ubiquitin ligase complexes > F-BOX substrate adaptor activities > substrate adaptor (FBX)
Species: Brassica oleracea
Database: MapMan bin assignment (PLAZA 5.0)
Identifier: 19.2.2.8.1.4.3
Parent bin: Protein homeostasis > ubiquitin-proteasome system > ubiquitin-fold protein conjugation > Cullin-based ubiquitylation complexes > SKP1-CUL1-FBX (SCF) E3 ubiquitin ligase complexes > F-BOX substrate adaptor activities

Genes assigned to this bin (84):
- BolC1t00813H
- BolC1t00817H
- BolC1t01202H
- BolC1t01498H
- BolC1t02954H
- BolC1t03516H
- BolC1t03793H
- BolC2t08007H
- BolC2t09692H
- BolC2t10085H
- BolC2t10759H
- BolC2t11828H
- BolC2t12350H
- BolC3t13345H
- BolC3t15734H
- BolC3t15873H
- BolC3t15900H
- BolC3t15964H
- BolC3t16484H
- BolC3t17431H
- BolC3t18038H
- BolC3t18546H
- BolC3t21167H
- BolC4t21892H
- BolC4t22191H
- BolC4t23026H
- BolC4t24257H
- BolC4t24659H
- BolC4t25368H
- BolC4t26144H
- BolC4t26586H
- BolC5t29212H
- BolC5t29694H
- BolC5t29874H
- BolC5t29883H
- BolC5t30776H
- BolC5t30832H
- BolC5t31634H
- BolC5t32351H
- BolC6t36133H
- BolC6t37909H
- BolC6t37928H
- BolC6t38282H
- BolC6t39128H
- BolC6t40144H
- BolC6t40230H
- BolC7t40718H
- BolC7t40719H
- BolC7t41003H
- BolC7t41815H
- BolC7t42548H
- BolC7t42679H
- BolC7t42933H
- BolC7t42964H
- BolC7t42980H
- BolC7t43384H
- BolC7t43478H
- BolC7t46266H
- BolC7t46269H
- BolC7t46271H
- BolC7t46569H
- BolC8t47032H
- BolC8t49722H
- BolC8t49781H
- BolC8t49854H
- BolC8t50570H
- BolC8t50572H
- BolC8t50576H
- BolC8t50591H
- BolC8t50797H
- BolC8t51226H
- BolC8t52324H
- BolC8t52390H
- BolC9t54003H
- BolC9t54170H
- BolC9t54215H
- BolC9t54967H
- BolC9t56113H
- BolC9t56288H
- BolC9t56604H
- BolC9t57127H
- BolC9t57131H
- BolC9t57828H
- BolC9t60041H
